# Ubiquinone and other terpenoid-quinone biosynthesis - Nocardioides daphniae
KEGG pathway ndp00130
Organism: Nocardioides daphniae (Prokaryotes > Bacteria > Actinomycetota > Nocardioides)
Projected from a reference pathway through KEGG orthologs, so not all of it need apply to this organism.
Class: Metabolism > Metabolism of cofactors and vitamins

Ubiquinone (UQ), also called coenzyme Q, and plastoquinone (PQ) are electron carriers in oxidative phosphorylation and photosynthesis, respectively. The quinoid nucleus of ubiquinone is derived from the shikimate pathway; 4-hydroxybenzoate is directly formed from chorismate in bacteria, while it can be formed from either chorismate or tyrosine in yeast. The following biosynthesis of terpenoid moiety involves reactions of prenylation, decarboxylation, and three hydroxylations alternating with three methylations. The order of these reactions are somewhat different between bacteria and yeast. Phylloquinone (vitamin K1), menaquinone (vitamin K2), and tocopherol (vitamin E) are fat-soluble vitamins. Phylloquinone is a compound present in all photosynthetic plants serving as a cofactor for photosystem I-mediated electron transport. Menaquinone is an obligatory component of the electron-transfer pathway in bacteria.

Menaquinone biosynthesis, chorismate (+ polyprenyl-PP) => menaquinol (module M00116, partly present)
Step 1: Chorismate <=> Isochorismate (R01717, EC 5.4.4.2). Catalysed by menaquinone-specific isochorismate synthase: E2C04_15495.
Step 2: Isochorismate => 2-Succinyl-5-enolpyruvyl-6-hydroxy-3-cyclohexene-1-carboxylate. Isochorismate + 2-Oxoglutarate <=> 2-Succinyl-5-enolpyruvyl-6-hydroxy-3-cyclohexene-1-carboxylate + CO2 (R08165, EC 2.2.1.9). Catalysed by 2-succinyl-5-enolpyruvyl-6-hydroxy-3-cyclohexene-1-carboxylate synthase: menD (E2C04_15515).
Step 3: 2-Succinyl-5-enolpyruvyl-6-hydroxy-3-cyclohexene-1-carboxylate => (1R,6R)-6-Hydroxy-2-succinylcyclohexa-2,4-diene-1-carboxylate. Reaction R08166. No gene is listed for this step.
Step 4: (1R,6R)-6-Hydroxy-2-succinylcyclohexa-2,4-diene-1-carboxylate => 2-Succinylbenzoate. 2-Succinylbenzoate + H2O <=> (1R,6R)-6-Hydroxy-2-succinylcyclohexa-2,4-diene-1-carboxylate (R04031, EC 4.2.1.113). Catalysed by o-succinylbenzoate synthase: E2C04_15520.
Step 5: 2-Succinylbenzoate => 2-Succinylbenzoyl-CoA. ATP + 2-Succinylbenzoate + CoA <=> AMP + Diphosphate + 2-Succinylbenzoyl-CoA (R04030, EC 6.2.1.26). Catalysed by o-succinylbenzoate---CoA ligase: E2C04_15525.
Step 6: 2-Succinylbenzoyl-CoA <=> 1,4-Dihydroxy-2-naphthoyl-CoA. 2-Succinylbenzoyl-CoA <=> 1,4-Dihydroxy-2-naphthoyl-CoA + H2O (R07263, EC 4.1.3.36). Catalysed by naphthoate synthase: E2C04_16790.
Step 7: 1,4-Dihydroxy-2-naphthoyl-CoA => 1,4-Dihydroxy-2-naphthoate. Reaction R07262. No gene is listed for this step.
Step 8: 1,4-Dihydroxy-2-naphthoate + all-trans-Polyprenyl diphosphate => Demethylmenaquinol. all-trans-Polyprenyl diphosphate + 1,4-Dihydroxy-2-naphthoate <=> Demethylmenaquinol + Diphosphate + CO2 (R10757, EC 2.5.1.74). Catalysed by 1,4-dihydroxy-2-naphthoate polyprenyltransferase: E2C04_15545.
Step 9: Demethylmenaquinol => Menaquinol. Demethylmenaquinol + S-Adenosyl-L-methionine <=> Menaquinol + S-Adenosyl-L-homocysteine (R09736, EC 2.1.1.163). Catalysed by demethylmenaquinone methyltransferase / 2-methoxy-6-polyprenyl-1,4-benzoquinol methylase: E2C04_15485.

Further reactions
2-Methoxy-6-all-trans-polyprenyl-1,4-benzoquinol => 5-Methoxy-2-methyl-3-(all-trans-polyprenyl)benzene-1,4-diol. S-Adenosyl-L-methionine + 2-Methoxy-6-all-trans-polyprenyl-1,4-benzoquinol <=> S-Adenosyl-L-homocysteine + 5-Methoxy-2-methyl-3-(all-trans-polyprenyl)benzene-1,4-diol (R09737, EC 2.1.1.201). Catalysed by demethylmenaquinone methyltransferase / 2-methoxy-6-polyprenyl-1,4-benzoquinol methylase: E2C04_15485.
6-Amino-6-deoxyfutalosine => Futalosine. 6-Amino-6-deoxyfutalosine + H2O <=> Futalosine + Ammonia (R10695, EC 3.5.4.40). Catalysed by aminodeoxyfutalosine deaminase: E2C04_05245.
2-Polyprenyl-6-methoxy-1,4-benzoquinone + S-Adenosyl-L-methionine <=> 2-Polyprenyl-3-methyl-6-methoxy-1,4-benzoquinone + S-Adenosyl-L-homocysteine (R08774). Catalysed by demethylmenaquinone methyltransferase / 2-methoxy-6-polyprenyl-1,4-benzoquinol methylase: E2C04_15485.
